Cell cycle organisation
Capsicum annuum, MapMan bin assignment (PLAZA 5.0)

Identifier: 13
Child terms with annotated genes: Cell cycle organisation > cell cycle control (85); Cell cycle organisation > DNA replication (96); Cell cycle organisation > mitosis and meiosis (157); Cell cycle organisation > cytokinesis (98); Cell cycle organisation > organellar DNA replication (23); Cell cycle organisation > organelle division (49); Cell cycle organisation > germline development (18)

Cell cycle organisation > cell cycle control (85):
CAN.G1010.1, CAN.G1034.4, CAN.G1034.54, CAN.G1041.8, CAN.G1054.6, CAN.G1057.2, CAN.G107.43, CAN.G107.45, CAN.G1092.5, CAN.G1194.21, CAN.G1231.17, CAN.G1259.1, CAN.G128.87, CAN.G1313.4, CAN.G1330.20, CAN.G134.221, CAN.G1341.1, CAN.G135.30, CAN.G1388.7, CAN.G1463.7, CAN.G15.1, CAN.G1585.4, CAN.G1588.14, CAN.G1658.5, CAN.G1725.8,
CAN.G1774.11, CAN.G1774.12, CAN.G18.9, CAN.G1812.1, CAN.G1812.4, CAN.G199.59, CAN.G20.19, CAN.G206.69, CAN.G208.21, CAN.G208.67, CAN.G22.26, CAN.G221.1, CAN.G232.2, CAN.G246.3, CAN.G309.63, CAN.G311.120, CAN.G311.122, CAN.G311.20, CAN.G339.41, CAN.G354.20, CAN.G370.16, CAN.G389.5, CAN.G394.69, CAN.G424.35, CAN.G438.44,
CAN.G438.67, CAN.G473.10, CAN.G500.10, CAN.G530.10, CAN.G530.11, CAN.G532.3, CAN.G546.56, CAN.G574.34, CAN.G580.4, CAN.G612.11, CAN.G616.24, CAN.G65.207, CAN.G65.209, CAN.G651.5, CAN.G7.27, CAN.G70.12, CAN.G706.19, CAN.G712.9, CAN.G724.16, CAN.G74.21, CAN.G745.32, CAN.G767.46, CAN.G836.73, CAN.G853.21, CAN.G874.13,
CAN.G890.78, CAN.G898.2, CAN.G899.6, CAN.G907.26, CAN.G921.3, CAN.G948.1, CAN.G959.17, CAN.G960.59, CAN.G960.70, CAN.G991.6

Cell cycle organisation > DNA replication (96):
CAN.G546.43 CAN.G394.99 CAN.G777.10 CAN.G394.65 CAN.G14.12 CAN.G1480.3 CAN.G1489.22 CAN.G397.61 CAN.G128.111 CAN.G622.6 CAN.G219.44 CAN.G532.113 CAN.G1366.18 CAN.G1427.10 CAN.G170.80 CAN.G17.24 CAN.G861.34 CAN.G585.14 CAN.G964.23 CAN.G598.3 CAN.G520.36 CAN.G1039.1 CAN.G65.190 CAN.G289.50 CAN.G406.2
CAN.G208.18 CAN.G660.38 CAN.G824.56 CAN.G624.12 CAN.G644.7 CAN.G1280.22 CAN.G103.20 CAN.G362.42 CAN.G637.8 CAN.G3385.2 CAN.G148.16 CAN.G169.5 CAN.G273.20 CAN.G1793.2 CAN.G674.8 CAN.G874.78 CAN.G78.90 CAN.G1228.20 CAN.G370.49 CAN.G862.28 CAN.G128.17 CAN.G1830.13 CAN.G163.4 CAN.G1271.15 CAN.G1177.9
CAN.G809.9 CAN.G410.16 CAN.G290.6 CAN.G643.3 CAN.G1013.32 CAN.G557.3 CAN.G140.25 CAN.G646.1 CAN.G210.12 CAN.G608.18 CAN.G837.1 CAN.G523.41 CAN.G588.74 CAN.G959.51 CAN.G394.117 CAN.G350.46 CAN.G904.34 CAN.G650.47 CAN.G631.53 CAN.G1489.15 CAN.G160.14 CAN.G1013.29 CAN.G93.11 CAN.G370.48 CAN.G128.1
CAN.G327.11 CAN.G159.6 CAN.G981.14 CAN.G58.35 CAN.G1524.3 CAN.G500.91 CAN.G308.33 CAN.G250.9 CAN.G442.1 CAN.G97.33 CAN.G406.3 CAN.G186.62 CAN.G1248.3 CAN.G128.115 CAN.G1820.1 CAN.G1449.8 CAN.G1177.10 CAN.G257.5 CAN.G645.19 CAN.G1222.19 CAN.G1231.9

Cell cycle organisation > mitosis and meiosis (157):
CAN.G633.3 CAN.G223.20 CAN.G676.48 CAN.G913.2 CAN.G1330.25 CAN.G484.36 CAN.G410.46 CAN.G824.3 CAN.G1432.18 CAN.G337.9 CAN.G473.78 CAN.G1241.6 CAN.G1227.20 CAN.G1882.3 CAN.G170.53 CAN.G128.111 CAN.G989.4 CAN.G809.82 CAN.G623.12 CAN.G128.30 CAN.G61.23 CAN.G1552.5 CAN.G473.94 CAN.G407.108 CAN.G19.13
CAN.G706.23 CAN.G492.1 CAN.G165.27 CAN.G691.14 CAN.G1972.1 CAN.G1393.14 CAN.G222.54 CAN.G1509.1 CAN.G564.4 CAN.G710.49 CAN.G1427.10 CAN.G242.7 CAN.G348.3 CAN.G855.51 CAN.G765.38 CAN.G853.25 CAN.G1081.7 CAN.G3149.1 CAN.G1435.9 CAN.G381.1 CAN.G303.59 CAN.G1468.3 CAN.G521.6 CAN.G321.48 CAN.G2569.1
CAN.G1164.26 CAN.G1352.14 CAN.G644.46 CAN.G546.40 CAN.G694.42 CAN.G641.74 CAN.G761.19 CAN.G209.32 CAN.G275.14 CAN.G1627.12 CAN.G1799.14 CAN.G1335.16 CAN.G674.8 CAN.G732.25 CAN.G163.2 CAN.G993.37 CAN.G988.4 CAN.G982.14 CAN.G48.39 CAN.G1330.18 CAN.G884.17 CAN.G804.4 CAN.G126.95 CAN.G78.81 CAN.G1156.22
CAN.G2022.1 CAN.G861.28 CAN.G295.12 CAN.G438.10 CAN.G278.12 CAN.G1490.6 CAN.G1352.21 CAN.G1110.1 CAN.G1484.1 CAN.G134.71 CAN.G691.4 CAN.G206.153 CAN.G397.59 CAN.G656.28 CAN.G1238.14 CAN.G97.37 CAN.G1001.50 CAN.G449.35 CAN.G929.21 CAN.G259.2 CAN.G2071.3 CAN.G798.21 CAN.G148.16 CAN.G65.229 CAN.G574.39
CAN.G1227.18 CAN.G4329.1 CAN.G394.18 CAN.G574.40 CAN.G3484.1 CAN.G443.5 CAN.G860.4 CAN.G101.20 CAN.G1274.25 CAN.G397.4 CAN.G160.33 CAN.G855.52 CAN.G459.30 CAN.G65.122 CAN.G484.37 CAN.G438.52 CAN.G2034.2 CAN.G179.30 CAN.G227.11 CAN.G407.58 CAN.G308.33 CAN.G170.93 CAN.G1193.3 CAN.G209.29 CAN.G392.3
CAN.G1228.20 CAN.G7551.1 CAN.G199.62 CAN.G1500.6 CAN.G338.4 CAN.G532.80 CAN.G68.2 CAN.G170.124 CAN.G61.21 CAN.G986.29 CAN.G1241.4 CAN.G222.78 CAN.G397.44 CAN.G290.10 CAN.G485.5 CAN.G13.21 CAN.G407.60 CAN.G397.61 CAN.G1181.24 CAN.G781.41 CAN.G771.28 CAN.G1076.10 CAN.G14.56 CAN.G989.5 CAN.G53.17
CAN.G303.58 CAN.G648.11 CAN.G1568.1 CAN.G484.49 CAN.G27.3 CAN.G490.30 CAN.G1396.9

Cell cycle organisation > cytokinesis (98):
CAN.G1022.2, CAN.G1034.25, CAN.G1034.9, CAN.G1104.5, CAN.G1129.12, CAN.G1129.9, CAN.G1157.1, CAN.G118.5, CAN.G1187.6, CAN.G12.13, CAN.G1222.3, CAN.G1231.8, CAN.G129.18, CAN.G1354.5, CAN.G1361.6, CAN.G1389.20, CAN.G14.32, CAN.G1415.32, CAN.G1435.4, CAN.G1445.12, CAN.G1500.4, CAN.G154.1, CAN.G158.12, CAN.G1583.10, CAN.G1627.24,
CAN.G1705.7, CAN.G176.18, CAN.G1778.5, CAN.G183.24, CAN.G186.31, CAN.G1889.2, CAN.G193.3, CAN.G200.11, CAN.G2005.1, CAN.G208.68, CAN.G213.24, CAN.G220.37, CAN.G239.8, CAN.G2430.1, CAN.G256.18, CAN.G262.20, CAN.G27.63, CAN.G282.130, CAN.G284.14, CAN.G303.73, CAN.G322.42, CAN.G325.5, CAN.G337.155, CAN.G337.56, CAN.G37.6,
CAN.G370.12, CAN.G388.18, CAN.G395.25, CAN.G399.10, CAN.G407.113, CAN.G417.1, CAN.G418.17, CAN.G419.27, CAN.G423.3, CAN.G43.21, CAN.G438.129, CAN.G44.16, CAN.G492.71, CAN.G500.62, CAN.G532.24, CAN.G532.71, CAN.G54.12, CAN.G572.41, CAN.G580.3, CAN.G59.1, CAN.G610.25, CAN.G630.29, CAN.G630.70, CAN.G630.74, CAN.G631.10,
CAN.G638.43, CAN.G656.31, CAN.G660.42, CAN.G69.18, CAN.G706.15, CAN.G711.4, CAN.G742.7, CAN.G744.15, CAN.G756.10, CAN.G771.62, CAN.G78.113, CAN.G78.135, CAN.G79.47, CAN.G836.49, CAN.G84.26, CAN.G858.3, CAN.G874.60, CAN.G9.4, CAN.G916.11, CAN.G926.3, CAN.G941.45, CAN.G943.44, CAN.G963.1

Cell cycle organisation > organellar DNA replication (23):
- CAN.G1.57
- CAN.G1072.3
- CAN.G1143.24
- CAN.G1273.25
- CAN.G1298.25
- CAN.G134.52
- CAN.G1676.8
- CAN.G279.16
- CAN.G337.107
- CAN.G371.60
- CAN.G39.24
- CAN.G465.3
- CAN.G504.99
- CAN.G524.10
- CAN.G578.2
- CAN.G61.32
- CAN.G623.40
- CAN.G641.31
- CAN.G694.21
- CAN.G8.29
- CAN.G809.41
- CAN.G87.3
- CAN.G943.26

Cell cycle organisation > organelle division (49):
CAN.G1.26, CAN.G100.77, CAN.G1014.20, CAN.G1039.15, CAN.G1041.36, CAN.G1074.8, CAN.G108.22, CAN.G1126.24, CAN.G1129.46, CAN.G116.21, CAN.G1167.4, CAN.G1178.27, CAN.G1191.3, CAN.G1200.3, CAN.G1255.2, CAN.G1288.7, CAN.G1376.1, CAN.G138.1, CAN.G162.9, CAN.G1635.6, CAN.G169.6, CAN.G170.47, CAN.G20.10, CAN.G206.115, CAN.G225.5,
CAN.G236.6, CAN.G242.2, CAN.G282.84, CAN.G285.12, CAN.G310.5, CAN.G322.101, CAN.G337.47, CAN.G36.16, CAN.G397.89, CAN.G397.9, CAN.G46.28, CAN.G48.28, CAN.G504.84, CAN.G507.4, CAN.G575.97, CAN.G585.40, CAN.G641.49, CAN.G650.1, CAN.G738.1, CAN.G745.8, CAN.G774.53, CAN.G851.6, CAN.G874.26, CAN.G929.22

Cell cycle organisation > germline development (18):
- CAN.G4196.1
- CAN.G153.15
- CAN.G358.135
- CAN.G65.76
- CAN.G516.7
- CAN.G264.6
- CAN.G1256.15
- CAN.G1604.5
- CAN.G623.74
- CAN.G1639.1
- CAN.G1156.51
- CAN.G582.21
- CAN.G1463.19
- CAN.G981.21
- CAN.G476.14
- CAN.G855.1
- CAN.G62.50
- CAN.G175.1
